Glycolysis in Crateriforma conspicua

Class: Carbohydrate degradation. Proteins placed by automatic annotation (unreviewed entries).

Sub-pathway: D-glyceraldehyde 3-phosphate and glycerone phosphate from D-glucose
Step 2 of 4: glucose-6-phosphate isomerase (EC 5.3.1.9). Genes: pgi (Pan14r_27110, A0A5C5Y805)
  alpha-D-glucose 6-phosphate = beta-D-fructose 6-phosphate [RHEA:11816]
Step 3 of 4: diphosphate--fructose-6-phosphate 1-phosphotransferase (EC 2.7.1.90). Genes: pfp_1 (Pan14r_02360, A0A5C5XZ48), pfp_2 (Pan14r_30330, A0A5C5Y4S0)
  beta-D-fructose 6-phosphate + diphosphate = beta-D-fructose 1,6-bisphosphate + phosphate + H(+) [RHEA:13613]
Step 3 of 4: 6-phosphofructokinase (EC 2.7.1.11). Genes: pfkA1 (Pan14r_02160, A0A5C5XZ31)
  beta-D-fructose 6-phosphate + ATP = beta-D-fructose 1,6-bisphosphate + ADP + H(+) [RHEA:16109]
Step 4 of 4: fructose-bisphosphate aldolase (EC 4.1.2.13). Genes: fda (Pan14r_26380, A0A5C5Y6G9)
  beta-D-fructose 1,6-bisphosphate = D-glyceraldehyde 3-phosphate + dihydroxyacetone phosphate [RHEA:14729]

Sub-pathway: D-glyceraldehyde 3-phosphate from glycerone phosphate
Step 1 of 1: triose-phosphate isomerase (EC 5.3.1.1). Genes: tpiA (Pan14r_34660, A0A5C5Y5Z3)
  D-glyceraldehyde 3-phosphate = dihydroxyacetone phosphate [RHEA:18585]

Sub-pathway: pyruvate from D-glyceraldehyde 3-phosphate
Step 2 of 5: phosphoglycerate kinase (EC 2.7.2.3). Genes: pgk (Pan14r_08120, A0A5C5XYS3)
  (2R)-3-phosphoglycerate + ATP = (2R)-3-phospho-glyceroyl phosphate + ADP [RHEA:14801]
Step 3 of 5: phosphoglycerate mutase (2,3-diphosphoglycerate-dependent) (EC 5.4.2.11); phosphoglycerate mutase (2,3-diphosphoglycerate-independent) (EC 5.4.2.12). Genes: gpmI (Pan14r_27120, A0A5C5Y3R1)
  (2R)-2-phosphoglycerate = (2R)-3-phosphoglycerate [RHEA:15901]
Step 4 of 5: phosphopyruvate hydratase (EC 4.2.1.11). Genes: eno (Pan14r_03750, A0A5C6FXH0)
  (2R)-2-phosphoglycerate = phosphoenolpyruvate + H2O [RHEA:10164]
Step 5 of 5: pyruvate kinase (EC 2.7.1.40). Genes: pyk_1 (Pan14r_32360, A0A5C5Y7L2), pyk_2 (Pan14r_33480, A0A5C5Y7W2)
  pyruvate + ATP = phosphoenolpyruvate + ADP + H(+) [RHEA:18157]
